Pyridoxal 5'-phosphate salvage in Azospirillum lipoferum 4B

Class: Cofactor metabolism. Proteins placed by automatic annotation (unreviewed entries).

Sub-pathway: pyridoxal 5'-phosphate from pyridoxal
Step 1 of 1: pyridoxal kinase (EC 2.7.1.35). Genes: pdxY (AZOLI_0705, G7Z9B6)
  pyridoxal + ATP = pyridoxal 5'-phosphate + ADP + H(+) [RHEA:10224]

Sub-pathway: pyridoxal 5'-phosphate from pyridoxine 5'-phosphate
Step 1 of 1: pyridoxal 5'-phosphate synthase (EC 1.4.3.5). Genes: pdxH (AZOLI_0845, G7Z5I0)
  pyridoxine 5'-phosphate + O2 = pyridoxal 5'-phosphate + H2O2 [RHEA:15149]
  pyridoxamine 5'-phosphate + O2 + H2O = pyridoxal 5'-phosphate + H2O2 + NH4(+) [RHEA:15817]
